D-myo-inositol (3,4,5,6)-tetrakisphosphate biosynthesis in Pleurocladia lacustris
Subsystem of phaeogem Pleurocladia lacustris, a genome-scale metabolic model of Pleurocladia lacustris. It holds 3 reactions and 5 genes.

reaction | equation | compartment | EC | gene rule | PMID
2.7.1.133-RXN: ATP:1D-myo-inositol-1,3,4-trisphosphate 6-phosphotransferase | D-myo-inositol (1,3,4)-trisphosphate + ATP => H+ + D-myo-inositol (1,3,4,6)-tetrakisphosphate + ADP | cytosol | - | (P_lacustris_contig643_13006_1) or (P_lacustris_contig166_4213_1) or (P_lacustris_contig1265_1923_1) or (P_lacustris_contig23_6849_1) | -
2.7.1.140-RXN: ATP:1D-myo-inositol-1,3,4,6-tetrakisphosphate 5-phosphotransferase | D-myo-inositol (1,3,4,6)-tetrakisphosphate + ATP => H+ + D-myo-inositol 1,3,4,5,6-pentakisphosphate + ADP | cytosol | - | P_lacustris_contig434_10459_1 | -
2.7.1.134-RXN: ATP:1D-myo-inositol-3,4,5,6-tetrakisphosphate 1-phosphotransferase | D-myo-inositol (3,4,5,6)-tetrakisphosphate + ATP <=> ADP + H+ + D-myo-inositol 1,3,4,5,6-pentakisphosphate | cytosol | - | (P_lacustris_contig643_13006_1) or (P_lacustris_contig23_6849_1) | -

Genes: P_lacustris_contig643_13006_1, P_lacustris_contig166_4213_1, P_lacustris_contig1265_1923_1, P_lacustris_contig23_6849_1, P_lacustris_contig434_10459_1